One subsystem of EMBL GEMs Pseudonocardia ammonioxydans CGMCC 4 1877, a genome-scale metabolic model of Pseudonocardia ammonioxydans CGMCC 4 1877: 8 reactions and 13 genes.
The model file names no subsystems; reactions are grouped by the subsystem or pathway that their identifiers have in BiGG, VMH, KEGG or MetaCyc, so a group may be only a fragment of its pathway.

1. 1,3-propanediol dehydrogenase, EC 1.1.1.202
   H+ + NADH + 3-Hydroxypropanal <=> NAD+ + 1,3-Propanediol  (cytosol)
   Genes: WP_093336015.1 or WP_093336606.1

2. Gamma-hydroxybutyrate dehydrogenase (NADPH), EC 1.1.1.-, 1.1.1.
   H+ + NADPH + Succinic semialdehyde <=> Gamma-hydroxybutyrate + NADP+  (cytosol)
   Genes: WP_093351811.1

3. 3-oxoacid CoA-transferase (Succinyl-CoA: 4-hydroxybutanoate)
   Gamma-hydroxybutyrate + Succinyl-CoA <=> Succinate + 4-Hydroxybutanoyl-CoA  (cytosol)

4. Fumarate reductase / succinate dehydrogenase (irreversible) (periplasmic, membrane potential dissipating)
   Menaquinone 8 [cytosol] + Succinate [cytosol] + 2 H+ [periplasm] => Fumarate [cytosol] + 2 H+ [cytosol] + Menaquinol 8 [cytosol]
   Genes: WP_093337278.1 and WP_093337549.1 and WP_093337554.1

5. Inositol 2-dehydrogenase, EC 1.1.1.18
   Myo-Inositol + NAD+ => H+ + NADH + 2-Inosose  (cytosol)
   Genes: WP_093347461.1 or WP_093353876.1

6. 3-oxoacid CoA-transferase (Succinyl-CoA: acetoacetate), EC 2.8.3.5
   Acetoacetate + Succinyl-CoA => Acetoacetyl-CoA + Succinate  (cytosol)
   Genes: WP_093348450.1 and WP_093357335.1

7. Ribulose-bisphosphate carboxylase, EC 4.1.1.39
   CO2 + H2O + D-Ribulose 1,5-bisphosphate => 2 3-Phospho-D-glycerate + 2 H+  (cytosol)
   Genes: WP_093345628.1 and WP_093345633.1

8. Vinylacetyl-CoA Delta-isomerase, EC 5.3.3.3
   Vinylacetyl-CoA <=> Crotonoyl-CoA  (cytosol)
   Genes: WP_093350976.1

Genes: WP_093336015.1, WP_093336606.1, WP_093337278.1, WP_093337549.1, WP_093337554.1, WP_093351811.1, WP_093347461.1, WP_093353876.1, WP_093348450.1, WP_093357335.1, WP_093345628.1, WP_093345633.1, WP_093350976.1

Subsystem: Central Metabolism